Organism: Ananas comosus
Source: MapMan bin assignment (PLAZA 5.0)

Genes assigned to this bin (3):
- Aco018140
- LOC109721534 (F-box protein SNE-like)
- LOC109722003 (F-box protein SNE-like)

MapMan bin: Phytohormone action > gibberellin > perception and signal transduction > substrate adaptor of SCF ubiquitin ligase (SLY)
Identifier: 11.6.2.3
Parent bin: Phytohormone action > gibberellin > perception and signal transduction
